Regulon: GSMUA_Achr8G30180_001 targets (part 5 of 5)
Species: Musa acuminata
Database: PlantRegMap
Method: promoter scan with the factor's binding motif, no further support

Genes with the motif in their promoter, continued:
GSMUA_Achr6G17000_001, GSMUA_Achr7G02560_001, GSMUA_Achr5G20270_001, GSMUA_AchrUn_randomG04160_001, GSMUA_Achr11G04750_001, GSMUA_Achr5G22990_001, GSMUA_Achr10G14020_001, GSMUA_Achr11G07710_001, GSMUA_Achr1G17840_001, GSMUA_Achr6G21750_001, GSMUA_Achr4G06450_001, GSMUA_Achr3G31370_001, GSMUA_Achr4G20420_001, GSMUA_Achr8G09040_001, GSMUA_Achr11G21790_001, GSMUA_Achr8G31080_001, GSMUA_Achr3G05920_001, GSMUA_Achr8G27770_001, GSMUA_Achr3G24060_001, GSMUA_Achr4G30490_001, GSMUA_Achr5G03500_001, GSMUA_Achr10G16370_001, GSMUA_Achr6G35840_001, GSMUA_Achr6G30750_001, GSMUA_Achr11G22380_001,
GSMUA_Achr9G20110_001, GSMUA_Achr1G12670_001, GSMUA_Achr6G33800_001, GSMUA_Achr4G13770_001, GSMUA_Achr3G25180_001, GSMUA_Achr1G21300_001, GSMUA_Achr9G03090_001, GSMUA_Achr7G13670_001, GSMUA_Achr10G28540_001, GSMUA_Achr2G07300_001, GSMUA_Achr5G06340_001, GSMUA_Achr8G25030_001, GSMUA_Achr7G24740_001, GSMUA_Achr11G08590_001, GSMUA_Achr5G24640_001, GSMUA_Achr7G04840_001, GSMUA_AchrUn_randomG13090_001, GSMUA_Achr4G16890_001, GSMUA_Achr7G13090_001, GSMUA_Achr5G28140_001, GSMUA_Achr5G01840_001, GSMUA_Achr3G17080_001, GSMUA_Achr10G17360_001, GSMUA_Achr10G00740_001, GSMUA_Achr1G04610_001,
GSMUA_Achr1G13540_001, GSMUA_Achr8G00440_001, GSMUA_Achr3G18540_001, GSMUA_Achr6G08330_001, GSMUA_Achr9G25220_001, GSMUA_Achr5G18690_001, GSMUA_Achr4G15480_001, GSMUA_Achr8G22600_001, GSMUA_Achr1G26000_001, GSMUA_Achr3G07250_001, GSMUA_Achr8G19150_001, GSMUA_Achr11G21880_001, GSMUA_Achr9G19390_001, GSMUA_Achr11G13250_001, GSMUA_Achr1G06870_001, GSMUA_Achr10G30400_001, GSMUA_Achr1G25830_001, GSMUA_Achr6G01030_001, GSMUA_AchrUn_randomG03500_001, GSMUA_AchrUn_randomG01830_001, GSMUA_Achr6G01070_001, GSMUA_Achr3G21580_001, GSMUA_AchrUn_randomG27590_001, GSMUA_Achr3G25960_001, GSMUA_Achr6G08720_001,
GSMUA_Achr8G06470_001, GSMUA_Achr1G15080_001, GSMUA_AchrUn_randomG05930_001, GSMUA_Achr2G14930_001, GSMUA_Achr11G17890_001, GSMUA_Achr10G27960_001, GSMUA_Achr11G13440_001, GSMUA_Achr5G07520_001, GSMUA_Achr11G24230_001, GSMUA_Achr3G29620_001, GSMUA_Achr4G10460_001, GSMUA_Achr9G00750_001, GSMUA_Achr1G22860_001, GSMUA_Achr6G22660_001, GSMUA_Achr8G27530_001, GSMUA_Achr11G01190_001, GSMUA_Achr3G00320_001, GSMUA_Achr9G19630_001, GSMUA_Achr1G16650_001, GSMUA_Achr9G24240_001, GSMUA_Achr3G07990_001, GSMUA_Achr7G11280_001, GSMUA_Achr5G13690_001, GSMUA_Achr1G03870_001, GSMUA_Achr8G30980_001,
GSMUA_Achr6G10320_001, GSMUA_Achr5G28380_001, GSMUA_AchrUn_randomG05820_001, GSMUA_Achr6G03980_001, GSMUA_Achr2G02280_001, GSMUA_Achr2G17340_001, GSMUA_Achr6G06990_001, GSMUA_Achr9G19780_001, GSMUA_Achr4G02530_001, GSMUA_Achr3G23160_001, GSMUA_Achr10G00240_001, GSMUA_Achr7G02060_001, GSMUA_Achr5G12210_001, GSMUA_AchrUn_randomG28560_001, GSMUA_Achr6G25710_001, GSMUA_Achr7G21140_001, GSMUA_Achr5G18030_001, GSMUA_Achr1G08970_001, GSMUA_Achr3G28510_001, GSMUA_Achr5G16520_001, GSMUA_Achr5G10370_001, GSMUA_Achr10G22200_001, GSMUA_Achr4G33490_001, GSMUA_Achr2G07730_001, GSMUA_Achr6G17820_001,
GSMUA_AchrUn_randomG06280_001, GSMUA_Achr6G03230_001, GSMUA_Achr5G18500_001, GSMUA_Achr8G05270_001, GSMUA_Achr4G14850_001, GSMUA_Achr6G14780_001, GSMUA_Achr1G23030_001, GSMUA_Achr8G05820_001, GSMUA_Achr6G04250_001, GSMUA_Achr6G29580_001, GSMUA_Achr6G06220_001, GSMUA_AchrUn_randomG08270_001, GSMUA_Achr6G00420_001, GSMUA_Achr10G26230_001, GSMUA_Achr3G26170_001, GSMUA_Achr3G31880_001, GSMUA_Achr2G13280_001, GSMUA_AchrUn_randomG15900_001, GSMUA_AchrUn_randomG22820_001, GSMUA_Achr10G21970_001, GSMUA_Achr4G33190_001, GSMUA_Achr10G16530_001, GSMUA_Achr2G05090_001, GSMUA_Achr5G09070_001, GSMUA_Achr5G12050_001,
GSMUA_Achr9G30030_001, GSMUA_Achr4G30720_001, GSMUA_Achr7G05210_001, GSMUA_Achr10G30840_001, GSMUA_Achr4G27480_001, GSMUA_Achr4G00240_001, GSMUA_Achr6G14380_001, GSMUA_Achr7G09100_001, GSMUA_Achr5G26380_001, GSMUA_Achr9G04100_001, GSMUA_Achr10G20670_001, GSMUA_Achr10G05680_001, GSMUA_Achr10G06250_001, GSMUA_Achr5G22190_001, GSMUA_Achr2G00370_001, GSMUA_Achr5G24210_001, GSMUA_Achr7G10770_001, GSMUA_Achr4G25120_001, GSMUA_Achr3G08090_001, GSMUA_Achr10G09570_001, GSMUA_Achr10G13720_001, GSMUA_Achr8G22090_001, GSMUA_Achr9G17700_001, GSMUA_Achr3G11020_001, GSMUA_AchrUn_randomG09990_001,
GSMUA_Achr1G17590_001, GSMUA_Achr11G24630_001, GSMUA_Achr1G14240_001, GSMUA_Achr1G16520_001, GSMUA_Achr5G06480_001, GSMUA_Achr3G04220_001, GSMUA_Achr6G04510_001, GSMUA_Achr8G26040_001, GSMUA_Achr3G10670_001, GSMUA_Achr7G26450_001, GSMUA_Achr10G23860_001, GSMUA_Achr11G11660_001, GSMUA_Achr6G29750_001, GSMUA_AchrUn_randomG20880_001, GSMUA_Achr4G15930_001, GSMUA_Achr5G25730_001, GSMUA_AchrUn_randomG12890_001, GSMUA_Achr4G32320_001, GSMUA_Achr1G19630_001, GSMUA_Achr7G12980_001, GSMUA_Achr2G10690_001, GSMUA_Achr11G21710_001, GSMUA_Achr4G11070_001, GSMUA_Achr8G24130_001, GSMUA_AchrUn_randomG27410_001,
GSMUA_Achr6G04430_001, GSMUA_Achr7G04260_001, GSMUA_Achr1G27970_001, GSMUA_Achr7G00700_001, GSMUA_AchrUn_randomG21250_001, GSMUA_Achr5G08480_001, GSMUA_Achr6G03080_001, GSMUA_Achr3G30770_001, GSMUA_Achr1G23250_001, GSMUA_Achr10G11670_001, GSMUA_Achr5G26840_001, GSMUA_Achr9G22770_001, GSMUA_Achr7G01060_001, GSMUA_Achr2G12110_001, GSMUA_Achr3G19440_001, GSMUA_Achr2G22070_001, GSMUA_Achr5G28640_001, GSMUA_Achr5G23470_001, GSMUA_Achr1G02610_001, GSMUA_Achr10G07930_001, GSMUA_Achr10G27480_001, GSMUA_Achr5G01760_001, GSMUA_Achr8G05530_001, GSMUA_AchrUn_randomG25340_001, GSMUA_Achr2G11350_001,
GSMUA_Achr9G27590_001, GSMUA_Achr2G02510_001, GSMUA_Achr7G25990_001, GSMUA_Achr6G35820_001, GSMUA_AchrUn_randomG11440_001, GSMUA_Achr4G06660_001, GSMUA_Achr3G18710_001, GSMUA_Achr6G09340_001, GSMUA_Achr6G33250_001, GSMUA_Achr10G14740_001, GSMUA_Achr8G24450_001, GSMUA_Achr1G09390_001, GSMUA_AchrUn_randomG10380_001, GSMUA_Achr3G26400_001, GSMUA_Achr3G30710_001, GSMUA_Achr4G29100_001, GSMUA_Achr10G29402_001, GSMUA_Achr1G27450_001, GSMUA_Achr9G27040_001, GSMUA_Achr5G08600_001, GSMUA_Achr3G24150_001, GSMUA_Achr11G11690_001, GSMUA_Achr6G29460_001, GSMUA_Achr3G20260_001, GSMUA_Achr4G20530_001,
GSMUA_Achr7G16330_001, GSMUA_Achr3G25760_001, GSMUA_Achr5G00540_001, GSMUA_Achr3G05080_001, GSMUA_Achr9G23580_001, GSMUA_Achr9G18380_001, GSMUA_Achr7G06550_001, GSMUA_Achr6G20073_001, GSMUA_Achr4G30670_001, GSMUA_Achr5G05030_001, GSMUA_Achr7G05330_001, GSMUA_Achr9G03300_001, GSMUA_Achr4G04750_001, GSMUA_Achr4G11710_001, GSMUA_Achr1G06360_001, GSMUA_Achr2G05230_001, GSMUA_Achr8G28480_001, GSMUA_Achr8G18610_001, GSMUA_Achr2G20230_001, GSMUA_Achr6G19770_001, GSMUA_Achr2G22530_001, GSMUA_Achr6G05900_001, GSMUA_Achr11G03730_001, GSMUA_Achr2G06360_001, GSMUA_AchrUn_randomG22740_001,
GSMUA_Achr4G03450_001, GSMUA_AchrUn_randomG17000_001, GSMUA_Achr5G04480_001, GSMUA_Achr7G23830_001, GSMUA_Achr10G04600_001, GSMUA_Achr3G20330_001, GSMUA_Achr8G04380_001, GSMUA_Achr8G16410_001, GSMUA_Achr8G28640_001, GSMUA_Achr9G16370_001, GSMUA_Achr11G23140_001, GSMUA_Achr3G09020_001, GSMUA_Achr9G25890_001, GSMUA_AchrUn_randomG07720_001, GSMUA_Achr10G19850_001, GSMUA_Achr5G08220_001, GSMUA_Achr1G08610_001, GSMUA_Achr8G11300_001, GSMUA_Achr2G03380_001, GSMUA_Achr2G16450_001, GSMUA_Achr11G10670_001, GSMUA_Achr10G21450_001, GSMUA_Achr3G10880_001, GSMUA_Achr3G03080_001, GSMUA_Achr2G00190_001,
GSMUA_Achr3G13180_001, GSMUA_Achr7G13830_001, GSMUA_Achr2G17650_001, GSMUA_Achr4G07390_001, GSMUA_Achr1G18910_001, GSMUA_AchrUn_randomG26290_001, GSMUA_Achr10G22800_001, GSMUA_Achr2G18430_001, GSMUA_Achr10G14670_001, GSMUA_Achr11G03770_001, GSMUA_Achr9G23400_001, GSMUA_Achr3G17990_001, GSMUA_AchrUn_randomG01150_001, GSMUA_Achr4G06640_001, GSMUA_Achr1G15760_001, GSMUA_Achr1G01640_001, GSMUA_Achr7G08950_001, GSMUA_Achr8G33220_001, GSMUA_Achr10G27560_001, GSMUA_Achr3G23180_001, GSMUA_Achr6G23550_001, GSMUA_Achr4G28520_001, GSMUA_Achr4G03560_001, GSMUA_AchrUn_randomG21650_001, GSMUA_Achr10G28270_001,
GSMUA_Achr9G25580_001, GSMUA_Achr9G24150_001, GSMUA_Achr4G20920_001, GSMUA_Achr9G24490_001, GSMUA_Achr11G25690_001, GSMUA_Achr6G16070_001, GSMUA_Achr8G31270_001, GSMUA_Achr7G27140_001, GSMUA_Achr1G00870_001, GSMUA_Achr8G11930_001, GSMUA_Achr11G25580_001, GSMUA_Achr7G05020_001, GSMUA_Achr1G07790_001, GSMUA_Achr6G15280_001, GSMUA_Achr4G27770_001, GSMUA_Achr1G03250_001, GSMUA_Achr4G15410_001, GSMUA_Achr11G22070_001, GSMUA_Achr8G22860_001, GSMUA_Achr7G00160_001, GSMUA_Achr10G01530_001, GSMUA_Achr9G04780_001, GSMUA_Achr11G05710_001, GSMUA_Achr5G00800_001, GSMUA_Achr5G14940_001,
GSMUA_Achr1G16820_001, GSMUA_Achr3G05670_001, GSMUA_Achr10G23760_001, GSMUA_Achr8G01660_001, GSMUA_Achr6G06460_001, GSMUA_Achr10G05900_001, GSMUA_Achr6G03390_001, GSMUA_Achr10G05480_001, GSMUA_Achr11G21920_001, GSMUA_Achr9G14210_001, GSMUA_Achr10G26840_001, GSMUA_Achr10G19180_001, GSMUA_Achr7G00620_001, GSMUA_Achr6G24440_001, GSMUA_Achr8G26710_001, GSMUA_Achr7G19150_001, GSMUA_Achr3G27160_001, GSMUA_Achr4G10340_001, GSMUA_Achr6G01150_001, GSMUA_Achr3G20860_001, GSMUA_Achr9G20860_001, GSMUA_Achr9G19090_001, GSMUA_Achr7G03070_001, GSMUA_Achr8G34230_001, GSMUA_Achr8G28010_001,
GSMUA_Achr4G08120_001, GSMUA_Achr7G22120_001, GSMUA_AchrUn_randomG22470_001, GSMUA_Achr3G13570_001, GSMUA_Achr4G07040_001, GSMUA_Achr6G03460_001, GSMUA_Achr6G01120_001, GSMUA_Achr8G14460_001, GSMUA_Achr3G03440_001, GSMUA_AchrUn_randomG22900_001, GSMUA_Achr4G05710_001, GSMUA_Achr1G23840_001, GSMUA_Achr7G03990_001, GSMUA_AchrUn_randomG02610_001, GSMUA_Achr9G25480_001, GSMUA_Achr9G08900_001, GSMUA_Achr2G15180_001, GSMUA_Achr10G10260_001, GSMUA_Achr5G21980_001, GSMUA_Achr4G04060_001, GSMUA_Achr4G01790_001, GSMUA_Achr2G10970_001, GSMUA_Achr1G08250_001, GSMUA_Achr5G23390_001, GSMUA_Achr9G12700_001,
GSMUA_Achr1G01280_001, GSMUA_Achr2G05010_001, GSMUA_Achr7G00330_001, GSMUA_Achr8G13640_001, GSMUA_Achr9G25570_001, GSMUA_Achr11G00360_001, GSMUA_Achr3G12190_001, GSMUA_Achr11G02310_001, GSMUA_Achr5G22860_001, GSMUA_Achr10G07040_001, GSMUA_Achr3G28280_001, GSMUA_Achr5G18820_001, GSMUA_Achr11G08960_001, GSMUA_Achr10G15820_001, GSMUA_AchrUn_randomG06770_001, GSMUA_Achr2G08830_001, GSMUA_Achr1G03520_001, GSMUA_Achr9G28260_001, GSMUA_Achr9G11330_001, GSMUA_Achr1G18260_001, GSMUA_AchrUn_randomG13130_001, GSMUA_Achr6G13520_001, GSMUA_Achr7G06480_001, GSMUA_Achr4G27210_001, GSMUA_Achr10G26710_001,
GSMUA_Achr11G23870_001, GSMUA_Achr4G19760_001, GSMUA_Achr5G17210_001, GSMUA_Achr11G03060_001, GSMUA_Achr7G18590_001, GSMUA_Achr7G09620_001, GSMUA_Achr11G00660_001, GSMUA_Achr5G07660_001, GSMUA_Achr1G21320_001, GSMUA_Achr3G26050_001, GSMUA_Achr1G20160_001, GSMUA_Achr4G26170_001, GSMUA_Achr1G22450_001, GSMUA_Achr11G06460_001, GSMUA_Achr11G17500_001, GSMUA_Achr8G19690_001, GSMUA_Achr9G26590_001, GSMUA_Achr6G19510_001, GSMUA_Achr9G28150_001, GSMUA_Achr9G00390_001, GSMUA_Achr2G03600_001, GSMUA_Achr10G00990_001, GSMUA_Achr9G07160_001, GSMUA_Achr9G27030_001, GSMUA_Achr4G17400_001,
GSMUA_Achr9G22750_001, GSMUA_Achr8G13910_001, GSMUA_Achr3G32000_001, GSMUA_Achr9G03720_001, GSMUA_Achr3G21150_001, GSMUA_Achr11G20600_001, GSMUA_Achr10G00080_001, GSMUA_Achr6G10020_001, GSMUA_Achr1G11410_001, GSMUA_Achr5G02180_001, GSMUA_Achr7G19890_001, GSMUA_Achr8G13390_001, GSMUA_Achr8G31790_001, GSMUA_AchrUn_randomG24710_001, GSMUA_Achr3G14410_001, GSMUA_Achr7G16500_001, GSMUA_Achr5G05580_001, GSMUA_Achr2G06160_001, GSMUA_Achr6G25180_001, GSMUA_Achr5G17890_001, GSMUA_Achr6G33650_001, GSMUA_Achr2G07880_001, GSMUA_Achr2G09040_001, GSMUA_Achr3G03580_001, GSMUA_Achr4G15860_001,
GSMUA_Achr7G17720_001, GSMUA_Achr4G14270_001, GSMUA_Achr6G34410_001, GSMUA_Achr9G20510_001, GSMUA_Achr10G02420_001, GSMUA_Achr3G18140_001, GSMUA_Achr2G02080_001, GSMUA_Achr11G22080_001, GSMUA_Achr5G03940_001, GSMUA_Achr3G32080_001, GSMUA_Achr1G12800_001, GSMUA_AchrUn_randomG02410_001, GSMUA_Achr11G22260_001, GSMUA_Achr9G30540_001, GSMUA_Achr8G06830_001, GSMUA_Achr8G18910_001, GSMUA_Achr10G11000_001, GSMUA_Achr3G10340_001, GSMUA_Achr6G07100_001, GSMUA_Achr7G05200_001, GSMUA_Achr2G18760_001, GSMUA_Achr2G06010_001, GSMUA_Achr10G25340_001, GSMUA_Achr8G20000_001, GSMUA_Achr6G33080_001,
GSMUA_Achr6G24780_001, GSMUA_Achr6G30540_001, GSMUA_AchrUn_randomG03910_001, GSMUA_Achr1G22810_001, GSMUA_Achr5G22710_001, GSMUA_Achr5G23930_001, GSMUA_Achr10G23390_001, GSMUA_Achr8G00090_001, GSMUA_Achr4G27490_001, GSMUA_Achr5G20520_001, GSMUA_Achr10G07910_001, GSMUA_Achr11G11930_001, GSMUA_Achr6G28370_001, GSMUA_Achr8G16840_001, GSMUA_Achr9G03830_001, GSMUA_AchrUn_randomG26030_001, GSMUA_Achr5G04910_001, GSMUA_Achr7G26380_001, GSMUA_Achr4G29480_001, GSMUA_Achr6G17690_001, GSMUA_Achr5G18720_001, GSMUA_Achr6G13300_001, GSMUA_Achr7G26780_001, GSMUA_Achr8G07530_001, GSMUA_Achr6G07840_001,
GSMUA_Achr9G02140_001, GSMUA_Achr1G05520_001, GSMUA_Achr3G13710_001, GSMUA_AchrUn_randomG12140_001, GSMUA_AchrUn_randomG17920_001, GSMUA_Achr4G29370_001, GSMUA_Achr10G28950_001, GSMUA_Achr3G02050_001, GSMUA_Achr9G10860_001, GSMUA_Achr5G06460_001, GSMUA_Achr3G30380_001, GSMUA_Achr6G16170_001, GSMUA_Achr9G00860_001, GSMUA_Achr11G03890_001, GSMUA_Achr8G27840_001, GSMUA_Achr9G04030_001, GSMUA_Achr3G16040_001, GSMUA_Achr2G04590_001, GSMUA_Achr1G26390_001, GSMUA_Achr1G23930_001, GSMUA_Achr4G16420_001, GSMUA_Achr9G00470_001, GSMUA_Achr8G11680_001, GSMUA_Achr5G23260_001, GSMUA_Achr5G05930_001,
GSMUA_Achr9G13290_001, GSMUA_Achr6G13600_001, GSMUA_Achr10G20972_001, GSMUA_Achr2G19810_001, GSMUA_Achr9G27980_001, GSMUA_Achr4G12960_001, GSMUA_Achr7G00990_001, GSMUA_Achr1G18290_001, GSMUA_Achr10G13010_001, GSMUA_Achr7G06450_001, GSMUA_Achr7G12400_001, GSMUA_Achr8G27570_001, GSMUA_Achr1G02300_001, GSMUA_Achr3G19850_001, GSMUA_Achr8G28790_001, GSMUA_Achr11G24380_001, GSMUA_Achr6G35940_001, GSMUA_Achr6G05310_001, GSMUA_Achr5G07190_001, GSMUA_Achr2G10140_001, GSMUA_Achr5G25240_001, GSMUA_AchrUn_randomG06080_001, GSMUA_AchrUn_randomG01300_001, GSMUA_Achr11G20300_001, GSMUA_Achr8G06770_001,
GSMUA_Achr10G06240_001, GSMUA_AchrUn_randomG00250_001, GSMUA_Achr9G02000_001, GSMUA_Achr8G33980_001, GSMUA_Achr9G10640_001, GSMUA_Achr8G12030_001, GSMUA_Achr7G22620_001, GSMUA_Achr10G11730_001, GSMUA_Achr8G09590_001, GSMUA_Achr9G02880_001, GSMUA_Achr10G06510_001, GSMUA_Achr11G24320_001, GSMUA_Achr5G13200_001, GSMUA_Achr8G12060_001, GSMUA_Achr8G33700_001, GSMUA_Achr4G32610_001, GSMUA_Achr6G27470_001, GSMUA_Achr5G02470_001, GSMUA_Achr5G22180_001, GSMUA_Achr9G30410_001, GSMUA_AchrUn_randomG18800_001, GSMUA_AchrUn_randomG11240_001, GSMUA_Achr2G09000_001, GSMUA_Achr11G05860_001, GSMUA_Achr9G23720_001,
GSMUA_Achr5G10310_001, GSMUA_Achr4G22810_001, GSMUA_Achr8G25220_001, GSMUA_Achr6G13450_001, GSMUA_AchrUn_randomG15610_001, GSMUA_Achr8G01650_001, GSMUA_Achr1G18340_001, GSMUA_Achr6G32930_001, GSMUA_Achr8G32120_001, GSMUA_Achr8G08100_001, GSMUA_Achr10G19590_001, GSMUA_Achr6G21960_001, GSMUA_Achr11G11720_001, GSMUA_Achr10G15720_001, GSMUA_Achr6G05500_001, GSMUA_AchrUn_randomG09190_001, GSMUA_Achr3G09620_001, GSMUA_Achr8G33330_001, GSMUA_Achr10G02550_001, GSMUA_Achr2G10220_001, GSMUA_Achr11G22910_001, GSMUA_Achr6G11930_001, GSMUA_Achr11G21890_001, GSMUA_Achr8G24240_001, GSMUA_Achr9G20000_001,
GSMUA_Achr11G21550_001, GSMUA_Achr8G21030_001, GSMUA_Achr9G11010_001, GSMUA_Achr9G13370_001, GSMUA_Achr5G12450_001, GSMUA_Achr4G22780_001, GSMUA_Achr3G25130_001, GSMUA_Achr3G21350_001, GSMUA_Achr4G21070_001, GSMUA_Achr8G06640_001, GSMUA_Achr3G09480_001, GSMUA_AchrUn_randomG01050_001, GSMUA_Achr7G11740_001, GSMUA_Achr5G13730_001, GSMUA_Achr5G15020_001, GSMUA_Achr11G19450_001, GSMUA_Achr7G11830_001, GSMUA_Achr5G03640_001, GSMUA_Achr9G29010_001, GSMUA_Achr1G14780_001, GSMUA_Achr6G28500_001, GSMUA_Achr6G00540_001, GSMUA_Achr3G06530_001, GSMUA_Achr10G13320_001, GSMUA_Achr8G19820_001,
GSMUA_Achr6G32970_001, GSMUA_Achr2G15630_001, GSMUA_Achr11G18590_001, GSMUA_Achr1G01410_001, GSMUA_Achr6G28790_001, GSMUA_Achr11G02070_001, GSMUA_Achr6G02100_001, GSMUA_Achr9G15100_001, GSMUA_Achr9G13840_001, GSMUA_Achr6G19190_001, GSMUA_Achr7G03170_001, GSMUA_Achr9G03670_001, GSMUA_Achr5G08030_001, GSMUA_AchrUn_randomG08340_001, GSMUA_Achr4G10730_001, GSMUA_Achr6G20200_001, GSMUA_AchrUn_randomG09420_001, GSMUA_Achr11G09510_001, GSMUA_Achr4G24250_001, GSMUA_Achr11G21590_001, GSMUA_Achr7G15880_001, GSMUA_Achr5G26680_001, GSMUA_Achr2G01730_001, GSMUA_Achr4G22730_001, GSMUA_Achr4G25530_001,
GSMUA_Achr6G23380_001, GSMUA_Achr10G29850_001, GSMUA_Achr3G14250_001, GSMUA_Achr6G14590_001, GSMUA_Achr9G30010_001, GSMUA_Achr9G03210_001, GSMUA_Achr9G17610_001, GSMUA_Achr7G07610_001, GSMUA_Achr8G33600_001, GSMUA_AchrUn_randomG27270_001, GSMUA_Achr1G13830_001, GSMUA_Achr8G06050_001, GSMUA_Achr7G01000_001, GSMUA_Achr3G01110_001, GSMUA_Achr10G13210_001, GSMUA_Achr3G25110_001, GSMUA_Achr2G13350_001, GSMUA_Achr2G14760_001, GSMUA_AchrUn_randomG10670_001, GSMUA_Achr10G05520_001, GSMUA_Achr9G28140_001, GSMUA_Achr4G09610_001, GSMUA_Achr8G13220_001, GSMUA_Achr4G15990_001, GSMUA_Achr1G03260_001,
GSMUA_Achr8G06230_001, GSMUA_Achr11G02190_001, GSMUA_Achr7G03640_001, GSMUA_Achr2G12980_001, GSMUA_Achr7G07150_001, GSMUA_Achr10G06030_001, GSMUA_Achr4G19690_001, GSMUA_Achr8G01800_001, GSMUA_Achr9G13590_001, GSMUA_Achr5G23440_001, GSMUA_Achr6G13240_001, GSMUA_Achr5G22560_001, GSMUA_Achr11G01020_001, GSMUA_AchrUn_randomG24000_001, GSMUA_AchrUn_randomG11860_001, GSMUA_Achr6G36620_001, GSMUA_Achr8G29640_001, GSMUA_Achr8G20980_001, GSMUA_Achr10G13340_001, GSMUA_Achr10G08840_001, GSMUA_Achr3G07040_001, GSMUA_Achr9G14570_001, GSMUA_Achr10G13572_001, GSMUA_Achr9G00910_001, GSMUA_Achr4G29470_001,
GSMUA_Achr8G32270_001, GSMUA_Achr5G09200_001, GSMUA_Achr3G04990_001, GSMUA_Achr3G07350_001, GSMUA_AchrUn_randomG05330_001, GSMUA_Achr3G27600_001, GSMUA_Achr3G30140_001, GSMUA_Achr2G05600_001, GSMUA_Achr2G20710_001, GSMUA_Achr5G13980_001, GSMUA_Achr3G23960_001, GSMUA_Achr11G24140_001, GSMUA_Achr6G04070_001, GSMUA_Achr8G25320_001, GSMUA_Achr1G08200_001, GSMUA_Achr4G28240_001, GSMUA_Achr6G12730_001, GSMUA_Achr8G26540_001, GSMUA_Achr8G26380_001, GSMUA_Achr1G15620_001, GSMUA_Achr1G23200_001, GSMUA_Achr5G02050_001, GSMUA_Achr10G08330_001, GSMUA_Achr10G01330_001, GSMUA_Achr8G23700_001,
GSMUA_Achr1G09980_001, GSMUA_Achr4G06820_001, GSMUA_Achr7G23220_001, GSMUA_Achr6G31510_001, GSMUA_Achr8G13010_001, GSMUA_Achr1G05490_001, GSMUA_AchrUn_randomG11710_001, GSMUA_Achr3G18730_001, GSMUA_Achr10G26390_001, GSMUA_Achr9G04060_001, GSMUA_Achr6G36830_001, GSMUA_AchrUn_randomG21240_001, GSMUA_Achr7G27300_001, GSMUA_Achr6G13290_001, GSMUA_Achr10G06630_001, GSMUA_Achr5G26860_001, GSMUA_Achr8G30630_001, GSMUA_Achr1G22560_001, GSMUA_Achr9G16770_001, GSMUA_Achr4G05930_001, GSMUA_Achr1G09070_001, GSMUA_Achr4G20300_001, GSMUA_Achr5G16010_001, GSMUA_AchrUn_randomG17340_001, GSMUA_Achr3G06830_001,
GSMUA_Achr6G29700_001, GSMUA_Achr10G14980_001, GSMUA_Achr8G01970_001, GSMUA_Achr4G26000_001, GSMUA_Achr2G13010_001, GSMUA_Achr1G07830_001, GSMUA_Achr10G25230_001, GSMUA_AchrUn_randomG27080_001, GSMUA_Achr4G16620_001, GSMUA_Achr4G32300_001, GSMUA_Achr10G10540_001, GSMUA_Achr3G19170_001, GSMUA_Achr9G07320_001, GSMUA_Achr11G20280_001, GSMUA_Achr3G13480_001, GSMUA_Achr9G17930_001, GSMUA_Achr6G32730_001, GSMUA_Achr11G25680_001, GSMUA_Achr9G18370_001, GSMUA_Achr7G04890_001, GSMUA_Achr3G30400_001, GSMUA_AchrUn_randomG22600_001, GSMUA_Achr11G17420_001, GSMUA_Achr5G25570_001, GSMUA_Achr1G04170_001,
GSMUA_Achr5G07490_001, GSMUA_Achr1G00032_001, GSMUA_Achr2G02340_001, GSMUA_Achr3G03230_001, GSMUA_Achr6G21140_001, GSMUA_Achr6G18130_001, GSMUA_Achr10G28220_001, GSMUA_Achr8G20970_001, GSMUA_Achr1G20580_001, GSMUA_Achr9G23370_001, GSMUA_Achr6G17500_001, GSMUA_Achr1G09770_001, GSMUA_Achr7G15630_001, GSMUA_Achr1G22220_001, GSMUA_Achr8G10000_001, GSMUA_Achr10G23120_001, GSMUA_Achr7G00430_001, GSMUA_Achr6G02990_001, GSMUA_Achr2G00920_001, GSMUA_Achr3G31040_001, GSMUA_Achr1G07150_001, GSMUA_Achr10G28400_001, GSMUA_Achr8G27000_001, GSMUA_Achr4G19590_001, GSMUA_Achr5G04550_001,
GSMUA_Achr5G17450_001, GSMUA_Achr1G20610_001, GSMUA_Achr4G28190_001, GSMUA_Achr6G16714_001, GSMUA_Achr7G23230_001, GSMUA_Achr11G09760_001, GSMUA_Achr7G01240_001, GSMUA_Achr8G00770_001, GSMUA_Achr8G13740_001, GSMUA_Achr11G05990_001, GSMUA_Achr5G13230_001, GSMUA_Achr4G04290_001, GSMUA_Achr10G00070_001, GSMUA_Achr5G18370_001, GSMUA_Achr2G05032_001, GSMUA_Achr9G25490_001, GSMUA_Achr11G06292_001, GSMUA_Achr10G00670_001, GSMUA_Achr10G20030_001, GSMUA_Achr9G08540_001, GSMUA_Achr6G29280_001, GSMUA_Achr8G31350_001, GSMUA_Achr6G18750_001, GSMUA_Achr10G12460_001, GSMUA_Achr11G05890_001,
GSMUA_Achr3G26770_001, GSMUA_Achr6G17610_001, GSMUA_AchrUn_randomG13910_001, GSMUA_Achr11G11010_001, GSMUA_Achr7G00340_001, GSMUA_Achr6G14950_001, GSMUA_Achr4G07760_001, GSMUA_Achr3G31630_001, GSMUA_Achr1G11170_001, GSMUA_Achr11G17970_001, GSMUA_Achr6G25240_001, GSMUA_Achr2G21310_001, GSMUA_Achr6G01260_001, GSMUA_Achr2G00890_001, GSMUA_Achr7G23100_001, GSMUA_Achr9G06570_001, GSMUA_AchrUn_randomG20680_001, GSMUA_AchrUn_randomG22690_001, GSMUA_Achr7G24830_001, GSMUA_Achr1G22790_001, GSMUA_Achr11G02720_001, GSMUA_Achr10G31210_001, GSMUA_Achr2G10460_001, GSMUA_Achr2G22400_001, GSMUA_Achr5G27000_001,
GSMUA_Achr4G28940_001, GSMUA_Achr5G02130_001, GSMUA_Achr6G21600_001, GSMUA_Achr10G26410_001, GSMUA_Achr9G30530_001, GSMUA_Achr3G19840_001, GSMUA_Achr8G26820_001, GSMUA_Achr9G05090_001, GSMUA_Achr8G09100_001, GSMUA_Achr8G16990_001, GSMUA_Achr1G03660_001, GSMUA_Achr7G20780_001, GSMUA_Achr6G24740_001, GSMUA_Achr8G05940_001, GSMUA_Achr11G11640_001, GSMUA_Achr11G10710_001, GSMUA_Achr2G01220_001, GSMUA_Achr11G20910_001, GSMUA_Achr11G00440_001, GSMUA_Achr8G10390_001, GSMUA_Achr2G21960_001, GSMUA_Achr10G30200_001, GSMUA_Achr11G04730_001, GSMUA_Achr6G11870_001, GSMUA_Achr2G19640_001,
GSMUA_Achr3G03920_001, GSMUA_Achr5G04850_001, GSMUA_Achr3G05110_001, GSMUA_Achr1G25390_001, GSMUA_Achr6G25650_001, GSMUA_Achr7G16520_001, GSMUA_Achr6G36710_001, GSMUA_Achr8G23380_001, GSMUA_Achr2G03900_001, GSMUA_Achr10G29350_001, GSMUA_Achr9G09540_001, GSMUA_Achr7G01100_001, GSMUA_Achr2G04960_001, GSMUA_Achr1G15880_001, GSMUA_Achr9G03640_001, GSMUA_Achr3G09320_001, GSMUA_Achr4G04850_001, GSMUA_Achr8G13790_001, GSMUA_Achr5G04770_001, GSMUA_Achr4G19150_001, GSMUA_Achr1G20460_001, GSMUA_Achr10G15930_001, GSMUA_Achr3G04550_001, GSMUA_Achr9G14580_001, GSMUA_Achr2G03170_001,
GSMUA_Achr1G04780_001, GSMUA_Achr9G25060_001, GSMUA_Achr2G15620_001, GSMUA_Achr9G20560_001, GSMUA_Achr2G12470_001, GSMUA_Achr10G26500_001, GSMUA_Achr6G36580_001, GSMUA_Achr8G15320_001, GSMUA_AchrUn_randomG20672_001, GSMUA_Achr5G08970_001, GSMUA_Achr5G26030_001, GSMUA_Achr8G13060_001, GSMUA_Achr10G24230_001, GSMUA_Achr2G14420_001, GSMUA_Achr4G24670_001, GSMUA_Achr1G17910_001, GSMUA_Achr5G07060_001, GSMUA_Achr3G26060_001, GSMUA_Achr11G14010_001, GSMUA_Achr1G17080_001, GSMUA_Achr6G27760_001, GSMUA_Achr9G03940_001, GSMUA_Achr5G26440_001, GSMUA_AchrUn_randomG09820_001, GSMUA_Achr6G28740_001,
GSMUA_Achr3G26390_001, GSMUA_Achr3G28150_001, GSMUA_Achr1G22750_001, GSMUA_Achr9G01530_001, GSMUA_Achr6G10540_001, GSMUA_Achr4G07920_001, GSMUA_Achr4G02030_001, GSMUA_Achr11G23400_001, GSMUA_Achr10G24410_001, GSMUA_Achr6G35160_001, GSMUA_Achr9G15560_001, GSMUA_Achr11G24770_001, GSMUA_Achr9G19420_001, GSMUA_Achr1G14920_001, GSMUA_Achr10G05420_001, GSMUA_Achr8G33590_001, GSMUA_AchrUn_randomG10780_001, GSMUA_Achr11G21490_001, GSMUA_Achr3G17030_001, GSMUA_Achr1G15920_001, GSMUA_Achr9G13600_001, GSMUA_Achr5G06380_001, GSMUA_Achr5G08230_001, GSMUA_Achr5G08810_001, GSMUA_Achr10G03960_001,
GSMUA_Achr8G25860_001, GSMUA_Achr2G18830_001, GSMUA_AchrUn_randomG18610_001, GSMUA_Achr1G27930_001, GSMUA_Achr6G19290_001, GSMUA_Achr2G02570_001
